MapMan bin: Secondary metabolism > terpenoids > methylerythritol phosphate (MEP) pathway > 1-deoxy-D-xylulose 5-phosphate synthase (DXS)
Species: Triticum aestivum
Database: MapMan bin assignment (PLAZA 5.0)
Identifier: 9.1.2.2
Parent bin: Secondary metabolism > terpenoids > methylerythritol phosphate (MEP) pathway

Genes assigned to this bin (9):
LOC123038305, LOC123181002, LOC123039743, LOC123055375, LOC123132478, LOC123181992, TraesCS2D03G1324000, LOC123175967, LOC123098267
